S-adenosyl-L-methionine biosynthesis in Basidiobolus meristosporus CBS 931.73

Class: Amino-acid biosynthesis. Proteins placed by automatic annotation (unreviewed entries).

Sub-pathway: S-adenosyl-L-methionine from L-methionine
Step 1 of 1: methionine adenosyltransferase (EC 2.5.1.6). Genes: K493DRAFT_250134 (A0A1Y1VPZ4), K493DRAFT_332334 (A0A1Y1VQG4), K493DRAFT_301150 (A0A1Y1YDA1), K493DRAFT_406374 (A0A1Y1YMI8), K493DRAFT_348204 (A0A1Y1YPH0), K493DRAFT_335531 (A0A1Y1YPK4), K493DRAFT_274707 (A0A1Y1Z772)
  L-methionine + ATP + H2O = S-adenosyl-L-methionine + phosphate + diphosphate [RHEA:21080]

Not placed at a step:
Other members. Genes: K493DRAFT_315921 (A0A1Y1Y6G2)
